MapMan bin: Vesicle trafficking > endocytic trafficking > Retromer-mediated protein recycling > Retromer complex
Species: Gossypium hirsutum
Database: MapMan bin assignment (PLAZA 5.0)
Identifier: 22.4.2.1
Parent bin: Vesicle trafficking > endocytic trafficking > Retromer-mediated protein recycling
Child terms with annotated genes: Vesicle trafficking > endocytic trafficking > Retromer-mediated protein recycling > Retromer complex > component VPS35 (6); Vesicle trafficking > endocytic trafficking > Retromer-mediated protein recycling > Retromer complex > component VPS29 (16); Vesicle trafficking > endocytic trafficking > Retromer-mediated protein recycling > Retromer complex > component VPS26 (9); Vesicle trafficking > endocytic trafficking > Retromer-mediated protein recycling > Retromer complex > component VPS26c (2)

Vesicle trafficking > endocytic trafficking > Retromer-mediated protein recycling > Retromer complex > component VPS35 (6):
- Gohir.D01G096900
- Gohir.D11G046100
- Gohir.A11G042600
- Gohir.D05G187900
- Gohir.A01G110300
- Gohir.A05G185100

Vesicle trafficking > endocytic trafficking > Retromer-mediated protein recycling > Retromer complex > component VPS29 (16):
Gohir.A01G072501 Gohir.A05G198301 Gohir.A05G203200 Gohir.A08G078101 Gohir.A10G203700 Gohir.A11G029891 Gohir.A12G000600 Gohir.A12G166100 Gohir.D02G085100 Gohir.D03G122233 Gohir.D06G082500 Gohir.D06G139701 Gohir.D06G205050 Gohir.D08G111400 Gohir.D11G033300 Gohir.D12G169500

Vesicle trafficking > endocytic trafficking > Retromer-mediated protein recycling > Retromer complex > component VPS26 (9):
- Gohir.A07G118000
- Gohir.A09G107550
- Gohir.A09G186000
- Gohir.A12G247600
- Gohir.D07G122400
- Gohir.D08G113200
- Gohir.D09G104400
- Gohir.D09G181000
- Gohir.D12G248300

Vesicle trafficking > endocytic trafficking > Retromer-mediated protein recycling > Retromer complex > component VPS26c (2):
Gohir.A07G060000 Gohir.D07G064700
